Organism: Paenibacillus kribbensis. Proteins placed by automatic annotation (unreviewed entries).

Sub-pathway: (R,R)-butane-2,3-diol from pyruvate
Step 2 of 3: acetolactate decarboxylase (EC 4.1.1.5). Genes: B4V02_14595 (A0A222WPY2)
  (2S)-2-acetolactate + H(+) = (R)-acetoin + CO2 [RHEA:21580]

Pathway: (R,R)-butane-2,3-diol biosynthesis (polyol metabolism) in Paenibacillus kribbensis.
